Pathway: D-Amino acid metabolism - Flavobacterium sediminis
KEGG pathway fse00470
Organism: Flavobacterium sediminis (Prokaryotes > Bacteria > Bacteroidota > Flavobacterium)
Derived from the reference map by orthology, which does not show that the pathway is active here.
Only part of this genome's gene assignments is listed here.
Class: Metabolism > Metabolism of other amino acids

## Reactions
L-Alanine <=> D-Alanine (R00401, EC 5.1.1.1). Catalysed by Alr-MurF fusion protein: DI487_05815.
D-Alanine => D-Alanyl-D-alanine. ATP + 2 D-Alanine <=> ADP + Orthophosphate + D-Alanyl-D-alanine (R01150, EC 6.3.2.4). Catalysed by D-alanine-D-alanine ligase: DI487_14025.
D-Glutamate => UDP-N-acetylmuramoyl-L-alanyl-D-glutamate. ATP + UDP-N-acetylmuramoyl-L-alanine + D-Glutamate <=> ADP + Orthophosphate + UDP-N-acetylmuramoyl-L-alanyl-D-glutamate (R02783, EC 6.3.2.9). Catalysed by UDP-N-acetylmuramoylalanine--D-glutamate ligase: DI487_09625.
L-Glutamate <=> D-Glutamate (R00260, EC 5.1.1.3). Catalysed by glutamate racemase: murI (DI487_09110).
L-Ornithine <=> D-Ornithine (R00672, EC 5.1.1.12). Catalysed by ornithine racemase: DI487_00560.
LL-2,6-Diaminoheptanedioate <=> meso-2,6-Diaminoheptanedioate (R02735, EC 5.1.1.7). Catalysed by diaminopimelate epimerase: DI487_02855.
meso-2,6-Diaminoheptanedioate => L-Lysine. meso-2,6-Diaminoheptanedioate <=> L-Lysine + CO2 (R00451, EC 4.1.1.20). Catalysed by diaminopimelate decarboxylase: lysA (DI487_01710).
